Organism: Anoxybacillus ayderensis. Proteins placed by automatic annotation (unreviewed entries).

Sub-pathway: S-adenosyl-L-methionine from L-methionine
Step 1 of 1: methionine adenosyltransferase (EC 2.5.1.6). Genes: metK (JV16_01195, A0A0D0H0E1)
  L-methionine + ATP + H2O = S-adenosyl-L-methionine + phosphate + diphosphate [RHEA:21080]

Pathway: S-adenosyl-L-methionine biosynthesis (amino-acid biosynthesis) in Anoxybacillus ayderensis.
